Organism: Homo sapiens
Modification: phosphorylation
Evidence: text mining, prediction, high-throughput screens or automatic expansion of pathway diagrams; not curated as such by hand; the effect may be indirect

Proteins and sites reported downstream:
STAT3: Tyr705 [Sparser; PMID 32483441]

Upstream protein: ARID3B
Protein name: AT-rich interactive domain-containing protein 3B